1805478.3 (emmamglass/ProbioticsAndWomensHealth): Styrene degradation
Organism: Olsenella timonensis
3 reactions and 6 genes.
The model file names no subsystems; reactions are grouped by the subsystem or pathway that their identifiers have in BiGG, VMH, KEGG or MetaCyc, so a group may be only a fragment of its pathway.
The model names genes by KEGG entries, such as pste:PSTEL_19260. These are probably homologs, not this organism's own genes.

1. NIT2 (NITRILASE 2) (rxn31354_c), EC 3.5.5.1
   PACT + NH3 → Benzyl cyanide + 2 H2O + H+  (cytosol)
   Genes: pste:PSTEL_19260 or baco:OXB_1096 or lrs:PX52LOC_04805

2. Acrylamidase (rxn38278_c), EC 3.5.1.4
   Acrylamide + H2O → Acrylate + NH3  (cytosol)
   Genes: bfn:OI25_4975 or lagg:B0E33_10030

3. rxn03798 (rxn03798_c), EC 2.8.3.1
   Acetate + Lactoyl-CoA ⇌ Acetyl-CoA + L-Lactate  (cytosol)
   Genes: lacy:A4V08_16640